EMBL GEMs Kosakonia cowanii 888 76, a genome-scale metabolic model of Kosakonia cowanii 888 76: subsystems with one or two reactions
The model file names no subsystems; reactions are grouped by the subsystem or pathway that their identifiers have in BiGG, VMH, KEGG or MetaCyc, so a group may be only a fragment of its pathway.

Benzoate degradation
- CoA + 3-Oxoadipyl-CoA => Acetyl-CoA + Succinyl-CoA in the cytosol. 3-oxoadipyl-CoA thiolase (EC 2.3.1.174), encoded by WP_054804553.1.

Urea cycle and metabolism of amino groups
- 4-Aminobutanal + H2O + NADP+ => 4-Aminobutanoate + 2 H+ + NADPH in the cytosol. 4-Aminobutyraldehyde:NAD+ oxidoreductase (EC 1.2.1.3), encoded by WP_054804438.1.

Tyrosine metabolism
- H2O + NAD+ + 2-Hydroxy-5-carboxymethylmuconate-Semialdehyde => 2 H+ + NADH + 5-Carboxymethyl-2-hydroxymuconate in the cytosol. 4 carboxy 2 hydroxymuconate 6 semialdehyde dehydrogenase (EC 1.2.1.60), no gene assigned.
- 2-Hydroxyhepta-2-4-dienedioate <=> 2-Oxohept-3-ene-1,7-dioate in the cytosol. 2-hydroxyhepta-2,4-diene-1,7-dioate isomerase, encoded by WP_054803649.1 or WP_076769195.1.

Carbohydrate Metabolism
- (S)-2-Acetolactate + H+ => CO2 + R Acetoin in the cytosol. Acetolactate decarboxylase (EC 4.1.1.5), encoded by WP_054803392.1.

Fatty Acid Degradation
- H+ + Trans-Hex-2-enoyl-CoA + NADH => Hexanoyl-CoA (n-C6:0CoA) + NAD+ in the cytosol. Acyl-CoA dehydrogenase (hexanoyl-CoA) (EC 1.3.1.44), encoded by WP_076769432.1.
- ATP + CoA + Tetradecanoate (n-C14:0) => AMP + Diphosphate + Tetradecanoyl-CoA (n-C14:0CoA) in the cytosol. Fatty acid  CoA ligase  tetradecanoate, encoded by WP_076770081.1 or WP_083699352.1.

Amino acids and related molecules
- N2-Acetyl-L-ornithine + H2O => Acetate + L Ornithine in the cytosol. Acetylornithine deacetylase (EC 3.5.1.14, 3.5.1.16), encoded by WP_054804309.1.
- Carbamoyl phosphate + L Ornithine <=> L-Citrulline + H+ + Phosphate in the cytosol. Ornithine carbamoyltransferase (EC 2.1.3.3), encoded by WP_076770208.1.

Riboflavin metabolism
- FMN + H2O => Phosphate + Riboflavin in the cytosol. ACP1 FMN (EC 3.1.3.2), encoded by WP_054804176.1.

Vitamins and Cofactor Biosynthesis
- CoA + H2O => 2 H+ + Pantetheine 4'-phosphate + Adenosine 3',5'-bisphosphate in the cytosol. Acyl Carrier Protein Synthase (EC 3.6.1.-), encoded by WP_042714448.1.

Redox Metabolism
- Formaldehyde + H2O + NAD+ => Formate + 2 H+ + NADH in the cytosol. Aldehyde dehydrogenase  formaldehyde  NAD (EC 1.2.1.46), encoded by WP_054804101.1.

ARG transport
- Ornithine [cytosol] + L-Arginine [extracellular space] <=> L-Arginine [cytosol] + Ornithine [extracellular space]. Arginine/ornithine antiporter, encoded by WP_054803871.1.

Alternate Carbon and Nitrogen source, Amines and Polyamines Metabolism
- Betaine aldehyde + H2O + NADP+ => Glycine betaine + 2 H+ + NADPH in the cytosol. Betaine-aldehyde dehydrogenase (EC 1.2.1.8), encoded by WP_023480479.1.

Cellulose Metabolism
- Phosphate + Cellobiose <=> D-Glucose 1-phosphate + D-Glucose in the cytosol. Cellobiose phosphorylase (EC 2.4.1.20), encoded by WP_076770369.1.

Other Amino Acid Metabolism
- Choline + NAD+ => Betaine aldehyde + H+ + NADH in the cytosol. Choline dehydrogenase (EC 1.1.1.1), encoded by WP_054804140.1 or WP_076768970.1 or WP_076769934.1.

Nucleotides
- CMP + CTP <=> 2 CDP in the cytosol. Adenylate kinase, encoded by WP_023478294.1.
- CTP + DCMP <=> CDP + DCDP in the cytosol. Adenylate kinase, encoded by WP_023478294.1.

Nucleotide Metabolism
- ATP + Ammonium + UTP => ADP + CTP + 2 H+ + Phosphate in the cytosol. CTP synthase  NH3 (EC 6.3.4.2), encoded by WP_054802907.1.
- H+ + H2O + 5-Methylcytosine <=> Ammonium + Thymine in the cytosol. 5-Methylcytosine aminohydrolase (EC 3.5.4.1), encoded by WP_054804450.1.

Secondary transporters
- 2-Dehydro-3-deoxy-D-gluconate [extracellular space] + H+ [extracellular space] <=> 2-Dehydro-3-deoxy-D-gluconate [cytosol] + H+ [cytosol]. 2-dehydro-3-deoxy-D-gluconate transport via proton symport, reversible, encoded by kdgT.
- H+ [extracellular space] + D-Sorbitol [extracellular space] => H+ [cytosol] + D-Sorbitol [cytosol]. D sorbitol transport in via proton symport, encoded by ODS25_RS18110.

Methane metabolism
- Formate + NAD+ => CO2 + NADH in the cytosol. Formate dehydrogenase (EC 1.2.1.2), encoded by (WP_076768857.1 and WP_076769622.1) or (WP_076768857.1 and WP_076769978.1).

Wood Ljungadhl Pathway
- CO2 + H+ + Ferredoxin (reduced form 4:2) => Formate + Ferredoxin (oxidized form 4:2) in the cytosol. Formate Dehydrogenase(Ferredoxin dependent), encoded by WP_076769116.1.

Phosphate and sulfur
- Methanesulfonate + O2 + Flavin mononucleotide reduced => Formaldehyde + FMN + H+ + H2O + Sulfite in the cytosol. FmnRD dependent monooxygenase  methanesulfonate, no gene assigned.
- 4 H+ + 3 NADPH + Sulfite => 3 H2O + Hydrogen sulfide + 3 NADP+ in the cytosol. Sulfite reductase  NADPH2 (EC 1.8.1.2), encoded by WP_076769278.1.

Energy Metabolism
- 2 Fe3+ [extracellular space] + Ubiquinol [cytosol] => 2 Fe2+ [extracellular space] + 2 H+ [extracellular space] + Ubiquinone [cytosol]. Quinon:iron(III) oxidoreductase, no gene assigned.

Iron uptake and metabolism
- 2 Flavodoxin semi oxidized + NADPH => 2 Flavodoxin reduced + H+ + NADP+ in the cytosol. Flavodoxin reductase (NADPH), encoded by (WP_042717039.1 and WP_054803577.1) or (WP_042717039.1 and WP_071789510.1).

Membrane bioenergetics
- FMN + H+ + NADPH => NADP+ + Flavin mononucleotide reduced in the cytosol. FMN reductase  NADPH dependent, encoded by WP_023481527.1.

Glucan Metabolism
- 3 H2O + Beta-1,3/1,4-glucan (Barley, n=4, Glc beta1->3,4 Glc) => 4 D-Glucose in the cytosol. Glucan hydrolysis by beta-1,4- and beta-1,3 glucosidase, encoded by WP_054802871.1.
- 5 H2O + Beta-1,3/1,4-glucan (Barley, n=6, Glc beta1->3,4 Glc) => 6 D-Glucose in the cytosol. Glucan hydrolysis by beta-1,4- and beta-1,3 glucosidase, encoded by WP_054802871.1.

Calvin cycle/Pentose phosphate pathway
- (R)-S-Lactoylglutathione <=> Reduced glutathione + Methylglyoxal in the cytosol. Glyoxalase I; Ni-dependent (EC 4.4.1.5), encoded by WP_054802834.1.

Glutathione metabolism
- 2 Reduced glutathione + Hydrogen peroxide => Oxidized glutathione + 2 H2O in the cytosol. Glutathione peridoxase (EC 1.11.1.9), encoded by WP_054802877.1 or WP_054802927.1.

Central Metabolism
- Myo-Inositol + NAD+ => H+ + NADH + 2-Inosose in the cytosol. Inositol 2-dehydrogenase (EC 1.1.1.18), encoded by WP_076769680.1.

Laminarine Metabolism
- H2O + Laminaribiose => 2 D-Glucose in the cytosol. Laminaribiase, encoded by WP_054802871.1.

Polyprenyl Metabolism
- 2-C-methyl-D-erythritol 2,4-cyclodiphosphate + H+ => 1-hydroxy-2-methyl-2-(E)-butenyl 4-diphosphate + H2O in the cytosol. 2C-methyl-D-erythritol 2,4 cyclodiphosphate dehydratase, encoded by ispG.

Inositol phosphate metabolism
- D-Glucose 6-phosphate => 1D-myo-Inositol 1-phosphate in the cytosol. Myo Inositol 1 phosphate synthase (EC 5.5.1.4), no gene assigned.

Oxidoreduction of electron transfer metabolites
- 4.5 H+ [cytosol] + NADH [cytosol] + Ubiquinone-8 [cytosol] => NAD+ [cytosol] + Ubiquinol-8 [cytosol] + 3.5 H+ [extracellular space]. NADH dehydrogenase (ubiquinone-8 & 3.5 protons) (EC 1.6.5.3), encoded by WP_023479646.1 and nuoB and nuoI and nuoN and nuoK and nuoE and nuoA and WP_054803344.1 and WP_054803345.1 and WP_054803346.1 and nuoM and WP_076770190.1 and WP_076770347.1.
- H+ + NADPH + Succinyl-CoA <=> CoA + NADP+ + Succinic semialdehyde in the cytosol. Succinyl-coA reductase (NADPH) (EC 1.2.1.76), encoded by WP_076769260.1.

Other
- H+ + Ammonia <=> Ammonium in the cytosol. Ammomnium proton dissociation, spontaneous (no gene).

Biomass and maintenance functions
- ATP + H2O => ADP + H+ + Phosphate in the cytosol. Nucleoside-triphosphatase (ATP) (EC 3.6.4.9), encoded by WP_054802973.1 or WP_054803041.1 or WP_076768922.1.
- ATP + H2O => ADP + H+ + Phosphate in the cytosol. ATP maintenance requirement (EC 3.6.1.15, 3.6.1.3, 3.6.1.5), spontaneous (no gene).

ORN transport
- ATP [cytosol] + H2O [cytosol] + Ornithine [extracellular space] => ADP [cytosol] + H+ [cytosol] + Ornithine [cytosol] + Phosphate [cytosol]. Ornithine transport via ABC system (EC 3.6.3.21), encoded by WP_023479676.1 and ODS25_RS06940 and WP_042712051.1 and WP_076770194.1.

Amino Acid Metabolism
- N2-Acetyl-L-ornithine + L-Glutamate <=> N-Acetyl-L-glutamate + Ornithine in the cytosol. Ornithine transacetylase (EC 2.3.1.35), encoded by WP_076769818.1.
- L-Homoserine + O-Phospho-L-serine => O-Phospho-L-homoserine + L-Serine in the cytosol. Phosphoserine:homoserine phosphotransferase, encoded by WP_054802626.1.

Gluconeogenesis
- H+ + Pyruvate + Lipoamide => CO2 + S-Acetyldihydrolipoamide in the cytosol. Pyruvate dehydrogenase (lipoamide) (EC 1.2.4.1), encoded by WP_076769484.1.
- CoA + S-Acetyldihydrolipoamide <=> Acetyl-CoA + Dihydrolipoamide in the cytosol. Pyruvate dehydrogenase (dihydrolipoamide) reversible (EC 2.3.1.12), no gene assigned.

TCA cycle
- NAD+ + Dihydrolipoamide => H+ + NADH + Lipoamide in the cytosol. Pyruvate dehydrogenase (dihydrolipoamide dehydrogenase) reversible (EC 1.8.1.4), encoded by WP_076769484.1.

Respiration
- ATP + Diphosphate => ADP + Inorganic triphosphate in the cytosol. Polyphosphate kinase, encoded by WP_076768805.1.
- ATP + Phosphate => ADP + Diphosphate in the cytosol. Polyphosphate kinase, encoded by WP_076768805.1.

Vitamin B6 metabolism
- O2 + Pyridoxine => Hydrogen peroxide + Pyridoxal in the cytosol. Pyridoxine oxidase (EC 1.4.3.5), encoded by WP_076769006.1.

Raffinose Metabolism
- H2O + Raffinose => D-Fructose + Melibiose in the cytosol. Raffinose hydrolyzing enzyme (EC 3.2.1.26), encoded by WP_054803202.1 or WP_054803945.1 or WP_076769963.1.

Alternate Carbon source
- H2O + Raffinose => D-Fructose + Melibiose in the periplasm. Raffinose hydrolase (EC 3.2.1.26), encoded by WP_054803202.1 or WP_076769963.1.

Pentose and glucuronate interconversions
- ATP + D-Ribulose => ADP + H+ + D-Ribulose 5-phosphate in the cytosol. RBK Dr (EC 2.7.1.16, 2.7.1.47), encoded by WP_076769665.1.

Alanine, aspartate and glutamate metabolism
- Pyruvate + L-Serine <=> L-Alanine + Hydroxypyruvate in the cytosol. Serine-pyruvate aminotransferase (EC 2.6.1.51), no gene assigned.

Aromatic Compound degradation
- 4 H+ + Succinyl-CoA + Benzoate <=> Succinate + Benzoyl-CoA in the cytosol. Succinyl:benzoate CoA transferase, encoded by WP_076768828.1.
- 4-Hydroxybenzoate + Succinyl-CoA <=> Succinate + 4 hydroxybenoyl CoA in the cytosol. Succinyl:4-hydroxybenzoate CoA transferase, encoded by WP_076768828.1.

SUCC transport
- ATP [cytosol] + H2O [cytosol] + Succinate [extracellular space] => ADP [cytosol] + H+ [cytosol] + Phosphate [cytosol] + Succinate [cytosol]. Succinate transport via ABC system, encoded by WP_042717976.1.

FUM transport
- Succinate [cytosol] + Fumarate [extracellular space] <=> Fumarate [cytosol] + Succinate [extracellular space]. Succinate:fumarate antiporter, encoded by WP_042715717.1.

Cofactor and Prosthetic Group Metabolism
- Hydrogen peroxide + Reduced thioredoxin => 2 H2O + Oxidized thioredoxin in the cytosol. Hydrogen peroxide reductase (thioredoxin) (EC 1.11.1.16), encoded by WP_054802877.1 or (trxA and bcp) or (bcp and WP_054804439.1).

Thiamine metabolism
- H2O + Thiamin => 4-Amino-5-hydroxymethyl-2-methylpyrimidine + 4-Methyl-5-(2-hydroxyethyl)-thiazole + H+ in the cytosol. Thiaminase (EC 3.5.99.2), no gene assigned.

Tryptophan metabolism
- 2-Oxoglutarate + L-Tryptophan <=> L-Glutamate + Indolepyruvate in the cytosol. Tryptophan transaminase (EC 2.6.1.27), encoded by WP_054804092.1 or WP_054804095.1 or WP_076769047.1 or WP_076769868.1.

Nucleotides and nucleic acids
- 2 H2O + O2 + Urate => Allantoin + CO2 + Hydrogen peroxide in the cytosol. Uricase (EC 1.7.3.3), no gene assigned.

Xylan Metabolism
- 2 H2O + Xylotriose <=> 3 D-Xylose in the cytosol. Exo-xylosidase, encoded by WP_054802871.1.
- H2O + Xylobiose <=> 2 D-Xylose in the cytosol. Exo-xylosidase, encoded by WP_054802871.1.